HNRNPH1: predicted functional interactions
Reactome functional interaction network. Organism: Homo sapiens.

HNRNPH1 has a predicted functional interaction (classifier score) with ADARB1 (0.89), AHNAK (0.88), CCAR2 (0.88), CDK9 (0.89), CELF1 (0.94), CLK2 (0.89), CLN5 (0.89), DDX1 (0.91), DDX17 (0.95), DDX3X (0.92), HNRNPDL (0.94), HNRNPH3 (0.93), HSPA5 (0.89), KHSRP (0.93), NONO (0.92), PABPC1 (0.95), PABPC4 (0.92), PRPF38B (0.95), RALY (0.93), RBM14 (0.94), RBM38 (0.93), RBM4 (0.94), SFPQ (0.95), SMN1 (0.91), SREK1 (0.95), SRSF8 (0.89), SYNCRIP (0.95), TARDBP (0.97), TRA2A (0.93), TRA2B (0.95), WTAP (0.94), ZCCHC8 (0.91).